Organism: Brassica oleracea var. capitata
Source: Boleracea_capitataCyc enzyme list, placed on PMN pathways by enzyme name (computationally predicted pathway/genome database)

Reaction steps:
1. chorismate + L-glutamine => 4-amino-4-deoxychorismate + L-glutamate (EC 2.6.1.85)
   enzyme: 4-amino-4-deoxychorismate synthase, encoded by Bol014186, Bol008349, Bol033253, Bol017323
2. 4-amino-4-deoxychorismate => H+ + 4-aminobenzoate + pyruvate (EC 4.1.3.38)
   enzyme: aminodeoxychorismate lyase, encoded by Bol044333, Bol026012, Bol026010

Genes (7): Bol014186, Bol008349, Bol033253, Bol017323, Bol044333, Bol026012, Bol026010

This is the pathway 4-aminobenzoate biosynthesis

Identifier: PWY-6543
Synonyms: pABA biosynthesis I; plastidial PABA biosynthesis; PABA biosynthesis in plastids; p-aminobenzoate biosynthesis I
Pathway class: 4-Aminobenzoate Biosynthesis
Linked pathways: 4-aminobenzoate -> tetrahydrofolate biosynthesis I
Evidence in the reference record: experimental

Summary (from the reference record of this pathway):
4-Aminobenzoate is an important metabolic intermediate, leading to the biosynthesis of various products such as folates, ubiquinone (in eukaryotes), and various bacterial antibiotics (e.g.. candicidin). 4-Aminobenzoate is produced from chorismate in two steps. In the first step EC 2.6.1.85, aminodeoxychorismate synthase, synthesizes 4-amino-4-deoxychorismate from chorismate and L-glutamine. The enzyme is composed from two subunit, PabA and PabB (in some organisms they are fused together into a bifunctional protein). PabA functions as a glutaminase, but only when in complex with PabB. PabB is an aminodeoxychorismate synthase that utilizes chorismate, and the nacent ammonia derived from glutamine hydrolysis by PabA, as substrates. In the absence of PabA, PabB can utilize added ammonia (at a reduced rate) to aminate chorismate and produce 4-amino-4-deoxychorismate [PMID 1637823, 2251281]. In the second step EC 4.1.3.38, aminodeoxychorismate lyase (PabC), forms the final product. The reaction involves the elimination of pyruvate from 4-amino-4-deoxychorismate with concomitant aromatization of the cyclohexadiene ring. The enzyme is classified as an α,β-lyase of the fold-type IV family, and requires pyridoxal 5'-phosphate for activity [PMID 11011151].
